Organism: Ceratophyllum demersum
Source: MapMan bin assignment (PLAZA 5.0)

Genes assigned to this bin (12):
CDE01G0659 CDE02G2107 CDE02G2333 CDE02G3978 CDE02G4362 CDE04G3254 CDE04G3387 CDE05G0935 CDE06G1465 CDE08G0723 CDE11G1045 CDE11G1076

MapMan bin: Cell wall organisation > hemicellulose > xylan > biosynthesis > galacturonosyltransferase
Identifier: 21.2.2.1.1
Parent bin: Cell wall organisation > hemicellulose > xylan > biosynthesis
